UMP biosynthesis via de novo pathway in Mesobacillus persicus

Class: Pyrimidine metabolism. Proteins placed by automatic annotation (unreviewed entries).

Sub-pathway: (S)-dihydroorotate from bicarbonate
Step 1 of 3: carbamoyl-phosphate synthase (glutamine-hydrolyzing) (EC 6.3.5.5); glutaminase (EC 3.5.1.2). Genes: carA (SAMN05192533_10322, A0A1H7YLE8), carA (SAMN05192533_109163, A0A1H8E582)
  hydrogencarbonate + L-glutamine + 2 ATP + H2O = carbamoyl phosphate + L-glutamate + 2 ADP + phosphate + 2 H(+) [RHEA:18633]
  L-glutamine + H2O = L-glutamate + NH4(+) [RHEA:15889]
Step 1 of 3: carbamoyl-phosphate synthase (glutamine-hydrolyzing) (EC 6.3.5.5); carbamoyl-phosphate synthase (ammonia) (EC 6.3.4.16). Genes: carB (SAMN05192533_10323, A0A1H7YLW0), carB (SAMN05192533_109164, A0A1H8E595)
  hydrogencarbonate + L-glutamine + 2 ATP + H2O = carbamoyl phosphate + L-glutamate + 2 ADP + phosphate + 2 H(+) [RHEA:18633]
  hydrogencarbonate + NH4(+) + 2 ATP = carbamoyl phosphate + 2 ADP + phosphate + 2 H(+) [RHEA:18029]
Step 2 of 3: aspartate carbamoyltransferase (EC 2.1.3.2). Genes: pyrB (SAMN05192533_10320, A0A1H7YLL6)
  carbamoyl phosphate + L-aspartate = N-carbamoyl-L-aspartate + phosphate + H(+) [RHEA:20013]
Step 3 of 3: dihydroorotase (EC 3.5.2.3). Genes: pyrC (SAMN05192533_10321, A0A1H7YIL5)
  (S)-dihydroorotate + H2O = N-carbamoyl-L-aspartate + H(+) [RHEA:24296]

Sub-pathway: orotate from (S)-dihydroorotate (NAD(+) route)
Step 1 of 1: dihydroorotate dehydrogenase (NAD(+)) (EC 1.3.1.14). Genes: pyrD (SAMN05192533_10325, A0A1H7YJ01)
  (S)-dihydroorotate + NAD(+) = orotate + NADH + H(+) [RHEA:13513]
  (S)-dihydroorotate + A = orotate + AH2 [RHEA:18073]

Sub-pathway: UMP from orotate
Step 1 of 2: orotate phosphoribosyltransferase (EC 2.4.2.10). Genes: pyrE (SAMN05192533_10327, A0A1H7YK11)
  orotidine 5'-phosphate + diphosphate = orotate + 5-phospho-alpha-D-ribose 1-diphosphate [RHEA:10380]
Step 2 of 2: orotidine-5'-phosphate decarboxylase (EC 4.1.1.23). Genes: pyrF (SAMN05192533_10326, A0A1H7YLQ9)
  orotidine 5'-phosphate + H(+) = UMP + CO2 [RHEA:11596]

Not placed at a step:
Other members. Genes: pyrK (SAMN05192533_10324, A0A1H7YJR5)
